Regulation of leaf development

Organism: Daucus carota
Source: Plant Reactome R-DCA-9627657; GO: leaf development (GO:0048366)

Inferred computationally, by protein orthology, from the curated rice pathway; names of forms and residue numbers follow that pathway's proteins.

Parent pathway: Vegetative structure development
Child pathways:
- Trans-zeatin biosynthesis

Members (sub-pathways included) (1): LOC108210952